EMBL GEMs Runella limosa DSM 17973: Lipids
Organism: Runella limosa DSM 17973
7 reactions and 7 genes.
The model file names no subsystems; reactions are grouped by the subsystem or pathway that their identifiers have in BiGG, VMH, KEGG or MetaCyc, so a group may be only a fragment of its pathway.

1. Acetyl CoA C acyltransferase  decanoyl CoA (ACACT5r_1), EC 2.3.1.16
   Acetyl-CoA + Decanoyl CoA ⇌ 3-Oxododecanoyl-CoA + CoA  (cytosol)
   Genes: WP_028522467.1

2. Acetyl CoA C acyltransferase  dodecanoyl CoA (ACACT6r_1)
   Acetyl-CoA + Dodecanoyl CoA n C120CoA ⇌ 3-Oxotetradecanoyl-CoA + CoA  (cytosol)
   Genes: WP_028522467.1

3. Acyl CoA dehydrogenase  2 methylbutnoyl CoA (ACOAD20), EC 1.3.99.2
   O2 + 2 2-Methylbutanoyl-CoA → 2 H2O + 2 Trans-2-Methylbut-2-enoyl-CoA  (cytosol)
   Genes: WP_028522274.1 or WP_028523707.1

4. Acyl CoA dehydrogenase  decanoyl CoA (ACOAD4_1), EC 1.1.1, 1.3.99.3
   NAD+ + Decanoyl CoA ⇌ Trans-Dec-2-enoyl-CoA + H+ + NADH  (cytosol)
   Genes: WP_028522274.1 or WP_028524108.1

5. Acyl CoA dehydrogenase  dodecanoyl CoA (ACOAD5_1)
   NAD+ + Dodecanoyl CoA n C120CoA ⇌ H+ + NADH + Trans Dodec 2 enoyl CoA  (cytosol)
   Genes: WP_028522274.1 or WP_028524108.1

6. 3 hydroxyacyl CoA dehydrogenase (HACOADr)
   NAD+ + 3-Hydroxy-2-methylpropanoate → H+ + NADH + S Methylmalonate semialdehyde  (cytosol)
   Genes: WP_028523040.1

7. B-ketoacyl synthetase (n-C14:0) (KAS2), EC 2.3.1.41
   Acetyl-CoA + 17 H+ + 6 Malonyl-CoA + 12 NADPH → 6 CO2 + 7 CoA + 5 H2O + 12 NADP+ + Tetradecanoate (n-C14:0)  (cytosol)
   Genes: WP_028522123.1 and WP_028526854.1

Genes: WP_028522467.1, WP_028522274.1, WP_028523707.1, WP_028524108.1, WP_028523040.1, WP_028522123.1, WP_028526854.1